Pathway: Protein export - Pseudoalteromonas maricaloris DSM 15914
KEGG pathway pmaz03060
Organism: Pseudoalteromonas maricaloris DSM 15914 (Prokaryotes > Bacteria > other Gammaproteobacteria > Pseudoalteromonas)
The steps and any description are KEGG's general ones. This genome's genes are matched to them by orthology.
Class: Genetic Information Processing > Folding, sorting and degradation

The protein export is the active transport of proteins from the cytoplasm to the exterior of the cell, or to the periplasmic compartment in Gram-negative bacteria. The sec dependent pathway is the general protein export system that transports newly synthesized proteins into or across the cell membrane. The translocation channel is formed from a conserved trimeric membrane protein complex, called the Sec61/SecY complex. The twin-arginine translocation (Tat) pathway is another protein transport system that transports folded proteins in bacteria, archaea, and chloroplasts. Many Tat systems comprise three functionally different membrane proteins, TatA, TatB, and TatC, but TatA and TatE seem to have overlapping functions, with TatA having by far the more important role.

## Genes
- secY (R5H13_17810): preprotein translocase subunit SecY [K03076]
- secE (R5H13_01580): preprotein translocase subunit SecE [K03073]
- secG (R5H13_11285): preprotein translocase subunit SecG [K03075]
- secD (R5H13_16265): protein translocase subunit SecD [K03072]
- secD (R5H13_21010): protein translocase subunit SecD [K03072]
- secF (R5H13_16260): protein translocase subunit SecF [K03074]
- secF (R5H13_21005): protein translocase subunit SecF [K03074]
- yajC (R5H13_16270): preprotein translocase subunit YajC [K03210]
- yidC (R5H13_19140): membrane protein insertase YidC [K03217]
- secA (R5H13_02520): preprotein translocase subunit SecA [K03070; EC 7.4.2.8]
- secB (R5H13_15640): protein-export chaperone SecB [K03071]
- ffh (R5H13_12650): signal recognition particle protein [K03106; EC 3.6.5.4]
- ffs (R5H13_12010): signal recognition particle sRNA small type [K01983]
- ftsY (R5H13_16125): signal recognition particle-docking protein FtsY [K03110]
- tatA (R5H13_18175): Sec-independent protein translocase subunit TatA [K03116]
- tatB (R5H13_18180): Sec-independent protein translocase protein TatB [K03117]
- tatC (R5H13_18185): twin-arginine translocase subunit TatC [K03118]
- lepB (R5H13_12180): signal peptidase I [K03100; EC 3.4.21.89]
- lspA (R5H13_12760): signal peptidase II [K03101; EC 3.4.23.36]
